Organism: Desulfosediminicola ganghwensis IMCC35004, genome GCF_005116675.2 (Thermodesulfobacteriota); 1 of 14 orthologous groups of one pathway present.

- ArlK, Pre-archaellin peptidase ArlK/FlaK/PibD, includes N-terminal A24 peptidase domain (COG6082): FCL45_RS11910 (WP_136796448.1, 196 aa)
Not found in this genome: ArlA (COG1681), ArlJ (COG1955), ArlH (COG2874), ArlD (COG3351), ArlC (COG3352), ArlF (COG3353), ArlG (COG3354), AbfR1 (COG3355), ArnR (COG4742), ArlX (COG6090), CheF (COG2469), EarA (COG3373), TbsP (COG6084)

Pathway or system: Archaella.
